Transport in Streptomyces collinus Tu 365
Subsystem of EMBL GEMs Streptomyces collinus Tu 365, a genome-scale metabolic model of Streptomyces collinus Tu 365. It holds 94 reactions and 91 genes.
The model file names no subsystems; reactions are grouped by the subsystem or pathway that their identifiers have in BiGG, VMH, KEGG or MetaCyc, so a group may be only a fragment of its pathway.

1. 2  hydroxymethyl phenol transport inout via proton symport (2HXMPt6)
   H+ [extracellular space] + 2 Hydroxymethyl phenol [extracellular space] <-> H+ [cytosol] + 2 Hydroxymethyl phenol [cytosol]

2. 2 Phosphoglycolate transport inout via proton symport (2PGLYCt6)
   H+ [extracellular space] + 2-Phosphoglycolate [extracellular space] <-> 2-Phosphoglycolate [cytosol] + H+ [cytosol]

3. 3  AMP transport inout via proton symport (3AMPt6)
   3'-AMP [extracellular space] + H+ [extracellular space] <-> H+ [cytosol] + 3'-AMP [cytosol]

4. 3  CMP transport in via proton symport (3CMPt6)
   3'-cmp [extracellular space] + H+ [extracellular space] <-> H+ [cytosol] + 3'-cmp [cytosol]

5. Guanosine 3  phsophate transport inout via proton symport (3GMPt6)
   3'-GMP [extracellular space] + H+ [extracellular space] <-> H+ [cytosol] + 3'-GMP [cytosol]

6. 3  UMP transport in via proton symport (3UMPt6)
   3'-UMP [extracellular space] + H+ [extracellular space] <-> H+ [cytosol] + 3'-UMP [cytosol]

7. L arabinitol transport via passive diffusion (ABTt_1)
   L Arabinitol [extracellular space] <-> L Arabinitol [cytosol]

8. Acetoin transport via ABC system (ACTNabc)
   ATP [cytosol] + H2O [cytosol] + R Acetoin [extracellular space] -> ADP [cytosol] + H+ [cytosol] + Phosphate [cytosol] + R Acetoin [cytosol]

9. ACYSBMNt
   Acetyl-cystine-bimane [cytosol] <-> Acetyl-cystine-bimane [extracellular space]

10. Adenosine transport in via proton symport (ADNt2)
   Adenosine [extracellular space] + H+ [extracellular space] -> Adenosine [cytosol] + H+ [cytosol]
   Genes: WP_020937981.1

11. L-arabinose transport via ABC system (ARBabc), EC 3.6.3.17
   ATP [cytosol] + H2O [cytosol] + L-Arabinose [extracellular space] -> ADP [cytosol] + L-Arabinose [cytosol] + H+ [cytosol] + Phosphate [cytosol]
   Genes: WP_020943613.1 or (WP_020938715.1 and WP_020943316.1 and WP_043475613.1)

12. L-arabinose transport via proton symport (ARBt2r)
   L-Arabinose [extracellular space] + H+ [extracellular space] <-> L-Arabinose [cytosol] + H+ [cytosol]
   Genes: WP_020942796.1

13. Arbutin transport via PEPPyr PTS (ARBTpts)
   Phosphoenolpyruvate [cytosol] + Arbutin [extracellular space] -> Arbutin 6-phosphate [cytosol] + Pyruvate [cytosol]

14. L asparagine reversible transport via proton symport (ASNt2r)
   L-Asparagine [extracellular space] + H+ [extracellular space] <-> L-Asparagine [cytosol] + H+ [cytosol]
   Genes: WP_043476763.1

15. Beta Alanine transport in via proton symport (BALAt2r)
   Beta-Alanine [extracellular space] + H+ [extracellular space] -> Beta-Alanine [cytosol] + H+ [cytosol]
   Genes: WP_043475547.1

16. BMNt
   Bimane [cytosol] <-> Bimane [extracellular space]

17. Butanesulfonate transport via ABC system (BUTSabc)
   ATP [cytosol] + H2O [cytosol] + Butanesulfonate [extracellular space] -> ADP [cytosol] + H+ [cytosol] + Phosphate [cytosol] + Butanesulfonate [cytosol]

18. Calcium efflux  via ABC system (CA2abc1), EC 3.6.3, 3.6.3.8
   ATP [cytosol] + Calcium [cytosol] + H2O [cytosol] -> ADP [cytosol] + H+ [cytosol] + Phosphate [cytosol] + Calcium [extracellular space]
   Genes: WP_020943031.1

19. Calcium transport inout via proton antiporter (CAt4)
   Calcium [cytosol] + H+ [extracellular space] <-> H+ [cytosol] + Calcium [extracellular space]
   Genes: WP_020939342.1

20. Cadminum transport out via antiport (CD2t4)
   Cadmium [cytosol] + H+ [extracellular space] + Potassium [extracellular space] -> H+ [cytosol] + Potassium [cytosol] + Cadmium [extracellular space]
   Genes: WP_020943371.1

21. Choline transport via ABC system (CHLabc)
   ATP [cytosol] + H2O [cytosol] + Choline [extracellular space] -> ADP [cytosol] + Choline [cytosol] + H+ [cytosol] + Phosphate [cytosol]
   Genes: WP_020942899.1 and WP_020942901.1 and WP_020943657.1 and WP_043476594.1

22. Cobalt (Co+2) transport via diffusion (extracellular to cytoplasm) (COBALTt5)
   Co2+ [cytosol] <-> Co2+ [extracellular space]
   Genes: WP_020939354.1

23. L-carnitine transport via ABC system (CRNabc)
   ATP [cytosol] + H2O [cytosol] + L-Carnitine [extracellular space] -> ADP [cytosol] + L-Carnitine [cytosol] + H+ [cytosol] + Phosphate [cytosol]
   Genes: WP_020942899.1 and WP_020942901.1 and WP_020943657.1 and WP_043476594.1

24. Cytosine transport in via proton symport (CSNt2)
   Cytosine [extracellular space] + H+ [extracellular space] -> Cytosine [cytosol] + H+ [cytosol]
   Genes: WP_020937981.1

25. Diacetyl transport out via proton antiport (DACTt3)
   H+ [extracellular space] + Diacetyl [cytosol] -> H+ [cytosol] + Diacetyl [extracellular space]

26. D-alanine transport via proton symport (DALAt2r)
   D-Alanine [extracellular space] + H+ [extracellular space] <-> D-Alanine [cytosol] + H+ [cytosol]
   Genes: WP_020940335.1

27. Dipeptide transport via ABC system  cgly (DIPEPabc15)
   ATP [cytosol] + H2O [cytosol] + Cys-Gly [extracellular space] -> ADP [cytosol] + Cys-Gly [cytosol] + H+ [cytosol] + Phosphate [cytosol]
   Genes: WP_020942052.1 and WP_020942053.1 and WP_020942056.1 and WP_043476836.1

28. D-serine transport via proton symport (DSERt2)
   H+ [extracellular space] + D-Serine [extracellular space] <-> H+ [cytosol] + D-Serine [cytosol]
   Genes: WP_020940335.1

29. Ethanesulfonate transport via ABC system (ETHSabc)
   ATP [cytosol] + H2O [cytosol] + Ethanesulfonate [extracellular space] -> ADP [cytosol] + H+ [cytosol] + Phosphate [cytosol] + Ethanesulfonate [cytosol]

30. Iron (II) transport via ABC system (FE2abc)
   ATP [cytosol] + H2O [cytosol] + Fe2+ [extracellular space] -> ADP [cytosol] + Fe2+ [cytosol] + H+ [cytosol] + Phosphate [cytosol]
   Genes: WP_020940019.1 or (WP_020938478.1 and WP_020943741.1)

31. Iron (III) transport via ABC system (FE3abc), EC 3.6.3.30
   ATP [cytosol] + H2O [cytosol] + Fe3+ [extracellular space] -> ADP [cytosol] + Fe3+ [cytosol] + H+ [cytosol] + Phosphate [cytosol]
   Genes: WP_020938478.1 and WP_020943741.1

32. D-fructose transport via PEP:Pyr PTS (FRUpts)
   Phosphoenolpyruvate [cytosol] + D-Fructose [extracellular space] -> D-Fructose 1-phosphate [cytosol] + Pyruvate [cytosol]
   Genes: WP_020938740.1 and WP_020940599.1

33. D-fructose transport in via proton symport (periplasm) (FRUt3)
   D-Fructose [periplasm] + H+ [periplasm] -> D-Fructose [cytosol] + H+ [cytosol]
   Genes: WP_020942471.1

34. Fumarate reversible transport via symport (FUMt2r)
   Fumarate [extracellular space] + H+ [extracellular space] <-> Fumarate [cytosol] + H+ [cytosol]
   Genes: WP_052352370.1

35. D galactose transport in via proton symport (GALt2)
   D-Galactose [extracellular space] + H+ [extracellular space] -> D-Galactose [cytosol] + H+ [cytosol]
   Genes: WP_020942796.1 or WP_020943453.1

36. Galactitol transport via PEP:Pyr PTS (GALTpts)
   Phosphoenolpyruvate [cytosol] + Galactitol [extracellular space] -> Galactitol 1-phosphate [cytosol] + Pyruvate [cytosol]

37. D-galacturonate transport via proton symport, reversible (GALURt2r)
   D-Galacturonate [extracellular space] + H+ [extracellular space] <-> D-Galacturonate [cytosol] + H+ [cytosol]
   Genes: WP_020940845.1

38. D-glucose transport via ABC system (GLCabc), EC 3.6.3.17
   ATP [cytosol] + H2O [cytosol] + D-Glucose [extracellular space] -> ADP [cytosol] + D-Glucose [cytosol] + H+ [cytosol] + Phosphate [cytosol]
   Genes: WP_020939075.1 and WP_020943259.1 and WP_043479404.1

39. D gluconate transport via proton symport (GLCNt2ir)
   H+ [extracellular space] + D Gluconate [extracellular space] -> H+ [cytosol] + D Gluconate [cytosol]
   Genes: WP_020941918.1

40. D-glucose transport via PEP:Pyr PTS (GLCpts)
   Phosphoenolpyruvate [cytosol] + D-Glucose [extracellular space] -> D-Glucose 6-phosphate [cytosol] + Pyruvate [cytosol]
   Genes: (WP_020938739.1 and WP_020940325.1) or (WP_020938739.1 and WP_020940324.1 and WP_020940325.1)

41. D-glucuronate transport via proton symport, reversible (GLCURt2r)
   D-Glucuronate [extracellular space] + H+ [extracellular space] <-> D-Glucuronate [cytosol] + H+ [cytosol]
   Genes: WP_020940845.1

42. L-glutamine transport via ABC system (GLNabc), EC 3.6.3.21
   ATP [cytosol] + H2O [cytosol] + L-Glutamine [extracellular space] -> ADP [cytosol] + L-Glutamine [cytosol] + H+ [cytosol] + Phosphate [cytosol]
   Genes: WP_020939338.1 and WP_020940267.1 and WP_020942626.1 and WP_020942627.1

43. L-glutamate transport via ABC system (GLUabc), EC 3.6.3.21
   ATP [cytosol] + H2O [cytosol] + L-Glutamate [extracellular space] -> ADP [cytosol] + L-Glutamate [cytosol] + H+ [cytosol] + Phosphate [cytosol]
   Genes: WP_020939235.1 and WP_020940266.1

44. Glucan transport via ATP transporter (GLUCAN2abc)
   ATP [cytosol] + H2O [cytosol] + Beta-1,3/1,4-glucan (Barley, n=6, Glc beta1->3,4 Glc) [extracellular space] -> ADP [cytosol] + H+ [cytosol] + Phosphate [cytosol] + Beta-1,3/1,4-glucan (Barley, n=6, Glc beta1->3,4 Glc) [cytosol]

45. Glucan transport via ATP transporter (GLUCANabc)
   ATP [cytosol] + H2O [cytosol] + Beta-1,3/1,4-glucan (Barley, n=4, Glc beta1->3,4 Glc) [extracellular space] -> ADP [cytosol] + H+ [cytosol] + Phosphate [cytosol] + Beta-1,3/1,4-glucan (Barley, n=4, Glc beta1->3,4 Glc) [cytosol]

46. Glycine betaine transport via ABC system (GLYBabc)
   ATP [cytosol] + H2O [cytosol] + Glycine betaine [extracellular space] -> ADP [cytosol] + Glycine betaine [cytosol] + H+ [cytosol] + Phosphate [cytosol]
   Genes: WP_020942899.1 and WP_020942901.1 and WP_020943657.1 and WP_043476594.1

47. Glycine betaine transport via proton symport, reversible (GLYBt2r)
   Glycine betaine [extracellular space] + H+ [extracellular space] <-> Glycine betaine [cytosol] + H+ [cytosol]

48. Sn-Glycerol 3-phosphate transport via ABC system (GLYC3Pabc), EC 3.6.3.20
   ATP [cytosol] + H2O [cytosol] + Glycerol 3-phosphate [extracellular space] -> ADP [cytosol] + Glycerol 3-phosphate [cytosol] + H+ [cytosol] + Phosphate [cytosol]
   Genes: (WP_020938716.1 and WP_020943315.1 and WP_043478318.1) or (WP_020939265.1 and WP_020940815.1 and WP_020943575.1 and WP_043475563.1)

49. Glycerol transport via uniport (facilitated diffusion) (GLYCt1)
   Glycerol [extracellular space] -> Glycerol [cytosol]
   Genes: WP_020939015.1

50. Hexadecanoate transport via proton symport (HDCAt2pp)
   H+ [periplasm] + Hexadecanoate (n-C16:0) [periplasm] -> H+ [cytosol] + Hexadecanoate (n-C16:0) [cytosol]
   Genes: WP_043476438.1

51. Hexanesulfonate transport via ABC system (HEXSabc)
   ATP [cytosol] + H2O [cytosol] + Hexanesulfonate [extracellular space] -> ADP [cytosol] + H+ [cytosol] + Phosphate [cytosol] + Hexanesulfonate [cytosol]

52. Hydroquinone transport inout via proton symport (HQNt6)
   H+ [extracellular space] + Hydroquinone [extracellular space] <-> H+ [cytosol] + Hydroquinone [cytosol]

53. Inosine transport in via proton symport (INSt2)
   H+ [extracellular space] + Inosine [extracellular space] -> H+ [cytosol] + Inosine [cytosol]
   Genes: WP_020937981.1

54. Inositol transport in via proton symport (INSTt2)
   H+ [extracellular space] + Myo-Inositol [extracellular space] <-> H+ [cytosol] + Myo-Inositol [cytosol]

55. Isethionate transport via ABC system (ISTNTabc)
   ATP [cytosol] + H2O [cytosol] + Isethionate [extracellular space] -> ADP [cytosol] + H+ [cytosol] + Phosphate [cytosol] + Isethionate [cytosol]

56. Potassium transport via uniport (facilitated diffusion) (Kt1)
   Potassium [extracellular space] -> Potassium [cytosol]
   Genes: WP_020939777.1

57. Laminoribiose transport via ABC-transporter (LMN2abc)
   ATP [cytosol] + H2O [cytosol] + Laminaribiose [extracellular space] -> ADP [cytosol] + H+ [cytosol] + Phosphate [cytosol] + Laminaribiose [cytosol]

58. L lysine transport out via proton antiport reversible (LYSt3r)
   L-Lysine [cytosol] + H+ [extracellular space] -> H+ [cytosol] + L-Lysine [extracellular space]
   Genes: WP_020941816.1

59. L malate reversible transport via proton symport (MALt2r)
   H+ [extracellular space] + L-Malate [extracellular space] <-> H+ [cytosol] + L-Malate [cytosol]
   Genes: WP_052352370.1

60. Maltose transport via ABC system (MALTabc), EC 3.6.3.19
   ATP [cytosol] + H2O [cytosol] + Maltose [extracellular space] -> ADP [cytosol] + H+ [cytosol] + Maltose [cytosol] + Phosphate [cytosol]
   Genes: WP_020939075.1 and WP_020943259.1 and WP_043479404.1

61. MALTHPabc
   ATP [cytosol] + H2O [cytosol] + Maltoheptaose [extracellular space] -> ADP [cytosol] + H+ [cytosol] + Maltoheptaose [cytosol] + Phosphate [cytosol]
   Genes: WP_020939075.1 and WP_020943259.1 and WP_043479404.1

62. L-methionine transport via ABC system (METabc)
   ATP [cytosol] + H2O [cytosol] + L-Methionine [extracellular space] -> ADP [cytosol] + H+ [cytosol] + L-Methionine [cytosol] + Phosphate [cytosol]
   Genes: WP_020938906.1 and WP_020938907.1 and WP_020938908.1

63. Magnesium transport in/out via permease (no H+) (MGt5)
   Magnesium [extracellular space] -> Magnesium [cytosol]
   Genes: WP_020939354.1 or WP_020942090.1 or WP_043478809.1

64. Manganese transport in via proton symport (MNt2)
   H+ [extracellular space] + Mn2+ [extracellular space] -> H+ [cytosol] + Mn2+ [cytosol]

65. Sodium proton antiporter (H:NA is 2) (NAt3_2)
   Sodium [cytosol] + 2 H+ [extracellular space] -> 2 H+ [cytosol] + Sodium [extracellular space]
   Genes: WP_078614763.1

66. Nickel transport via ABC system (NIabc), EC 3.6.3.24
   ATP [cytosol] + H2O [cytosol] + Nickel [extracellular space] -> ADP [cytosol] + H+ [cytosol] + Nickel [cytosol] + Phosphate [cytosol]
   Genes: WP_020941379.1

67. Pdima translocase (PDIMAT)
   Phthiocerol dimycocerosate A (Mtb) [cytosol] -> Phthiocerol dimycocerosate A (Mtb) [extracellular space]

68. Phosphate transport via ABC system (PIabc), EC 3.6.3.27
   ATP [cytosol] + H2O [cytosol] + Phosphate [extracellular space] -> ADP [cytosol] + H+ [cytosol] + 2 Phosphate [cytosol]
   Genes: WP_020940903.1

69. L-proline transport via ABC system (PROabc)
   ATP [cytosol] + H2O [cytosol] + L-Proline [extracellular space] -> ADP [cytosol] + H+ [cytosol] + Phosphate [cytosol] + L-Proline [cytosol]
   Genes: WP_020942899.1 and WP_020942901.1 and WP_020943657.1 and WP_043476594.1

70. Putrescine transport via ABC system (PTRCabc), EC 3.6.3.31
   ATP [cytosol] + H2O [cytosol] + Putrescine [extracellular space] -> ADP [cytosol] + H+ [cytosol] + Phosphate [cytosol] + Putrescine [cytosol]
   Genes: (WP_020937936.1 and WP_020937955.1 and WP_020937956.1 and WP_020937958.1) or (WP_020937956.1 and WP_020937957.1 and WP_020937958.1 and WP_020942537.1) or (WP_020938018.1 and WP_020938020.1 and WP_020938021.1 and WP_043477476.1)

71. Raffinose transport in via proton symport (RAFFINt2)
   H+ [extracellular space] + Raffinose [extracellular space] -> H+ [cytosol] + Raffinose [cytosol]

72. L serine reversible transport via proton symport (SERt2r)
   H+ [extracellular space] + L-Serine [extracellular space] <-> H+ [cytosol] + L-Serine [cytosol]
   Genes: WP_020940335.1

73. SKMt2
   H+ [extracellular space] + Shikimate [extracellular space] <-> H+ [cytosol] + Shikimate [cytosol]
   Genes: WP_020939341.1

74. Spermidine transport via ABC system (SPMDabc), EC 3.6.3.31
   ATP [cytosol] + H2O [cytosol] + Spermidine [extracellular space] -> ADP [cytosol] + H+ [cytosol] + Phosphate [cytosol] + Spermidine [cytosol]
   Genes: (WP_020937936.1 and WP_020937955.1 and WP_020937956.1 and WP_020937958.1) or (WP_020938018.1 and WP_020938020.1 and WP_020938021.1 and WP_043477476.1)

75. Sulfur diffusion (St)
   Sulfur [extracellular space] <-> Sulfur [cytosol]
   Genes: none (spontaneous)

76. Sulfoacetate transport via ABC system (SULAabc)
   ATP [cytosol] + H2O [cytosol] + Sulfoacetate [extracellular space] -> ADP [cytosol] + H+ [cytosol] + Phosphate [cytosol] + Sulfoacetate [cytosol]

77. Sulfate transport via ABC system (SULabc), EC 3.6.3.25
   ATP [cytosol] + H2O [cytosol] + Sulfate [extracellular space] -> ADP [cytosol] + H+ [cytosol] + Phosphate [cytosol] + Sulfate [cytosol]
   Genes: WP_020940029.1

78. L threonine reversible transport via proton symport (THRt2r)
   H+ [extracellular space] + L-Threonine [extracellular space] <-> H+ [cytosol] + L-Threonine [cytosol]
   Genes: WP_020941401.1

79. Trehalose  transport via ABC system (TREabc)
   ATP [cytosol] + H2O [cytosol] + Trehalose [extracellular space] -> ADP [cytosol] + H+ [cytosol] + Phosphate [cytosol] + Trehalose [cytosol]
   Genes: WP_020939075.1 and WP_020943259.1 and WP_043479404.1

80. Thiosulfate transport via ABC system (TSULabc), EC 3.6.3.25
   ATP [cytosol] + H2O [cytosol] + Thiosulfate [extracellular space] -> ADP [cytosol] + H+ [cytosol] + Phosphate [cytosol] + Thiosulfate [cytosol]
   Genes: WP_020940029.1

81. Uracil transport in via proton symport (URAt2)
   H+ [extracellular space] + Uracil [extracellular space] -> H+ [cytosol] + Uracil [cytosol]
   Genes: WP_020938806.1 or WP_020943114.1

82. Urate permease (URATEt_1)
   H+ [extracellular space] + Urate [extracellular space] <-> H+ [cytosol] + Urate [cytosol]
   Genes: WP_052352388.1

83. Xanthine transport in via proton symport (XANt2)
   H+ [extracellular space] + Xanthine [extracellular space] -> H+ [cytosol] + Xanthine [cytosol]
   Genes: WP_052352388.1

84. Xylotriose ABC transport (XYL3abc)
   ATP [cytosol] + H2O [cytosol] + Xylotriose [extracellular space] -> ADP [cytosol] + H+ [cytosol] + Phosphate [cytosol] + Xylotriose [cytosol]

85. D-xylose transport via ABC system (XYLabc)
   ATP [cytosol] + H2O [cytosol] + D-Xylose [extracellular space] -> ADP [cytosol] + H+ [cytosol] + Phosphate [cytosol] + D-Xylose [cytosol]
   Genes: (WP_020939075.1 and WP_020943259.1 and WP_043479404.1) or (WP_020939807.1 and WP_020939808.1 and WP_043476574.1) or (WP_020943444.1 and WP_020943667.1 and WP_020943670.1)

86. Oligo-xylan ABC transport (XYLANabc)
   ATP [cytosol] + H2O [cytosol] + Xylan (4 backbone units, 1 glcur side chain) [extracellular space] -> ADP [cytosol] + H+ [cytosol] + Phosphate [cytosol] + Xylan (4 backbone units, 1 glcur side chain) [cytosol]

87. Xylobiose ABC transport (XYLBabc)
   ATP [cytosol] + H2O [cytosol] + Xylobiose [extracellular space] -> ADP [cytosol] + H+ [cytosol] + Phosphate [cytosol] + Xylobiose [cytosol]

88. D-xylose transport in via proton symport (XYLt2)
   H+ [extracellular space] + D-Xylose [extracellular space] -> H+ [cytosol] + D-Xylose [cytosol]
   Genes: WP_020942796.1

89. Copper transport via ABC system (Cuabc), EC 3.6.3.4
   ATP [cytosol] + H2O [cytosol] + Cu2+ [extracellular space] -> ADP [cytosol] + Cu2+ [cytosol] + H+ [cytosol] + Phosphate [cytosol]
   Genes: WP_020940189.1

90. Copper export via ATPase (Cut1), EC 3.6.3.4
   ATP [cytosol] + Cu2+ [cytosol] + H2O [cytosol] -> ADP [cytosol] + H+ [cytosol] + Phosphate [cytosol] + Cu2+ [extracellular space]
   Genes: WP_020940189.1 or WP_020941034.1

91. D-ribose transport via ABC system (RIBabc), EC 3.6.3.17
   ATP [cytosol] + H2O [cytosol] + D-Ribose [extracellular space] -> ADP [cytosol] + H+ [cytosol] + Phosphate [cytosol] + D-Ribose [cytosol]
   Genes: (WP_020939075.1 and WP_020943259.1 and WP_043479404.1) or (WP_020940194.1 and WP_020940196.1 and WP_020943667.1)

92. D ribose transport out via ABC system (RIBabc1)
   ATP [cytosol] + H2O [cytosol] + D-Ribose [cytosol] -> ADP [cytosol] + H+ [cytosol] + Phosphate [cytosol] + D-Ribose [extracellular space]
   Genes: WP_020940194.1 and WP_020940196.1 and WP_020943667.1

93. Zinc transport out via antiport (ZN2t4)
   Zinc [cytosol] + H+ [extracellular space] + Potassium [extracellular space] -> H+ [cytosol] + Potassium [cytosol] + Zinc [extracellular space]
   Genes: WP_020943371.1

94. Zinc transport via ABC system (ZNabc), EC 3.6.3.5
   ATP [cytosol] + H2O [cytosol] + Zinc [extracellular space] -> ADP [cytosol] + H+ [cytosol] + Phosphate [cytosol] + Zinc [cytosol]
   Genes: WP_020939868.1 and WP_020939870.1 and WP_020943346.1

Genes: WP_020937981.1, WP_020943613.1, WP_020938715.1, WP_020943316.1, WP_043475613.1, WP_020942796.1, WP_043476763.1, WP_043475547.1, WP_020943031.1, WP_020939342.1, WP_020943371.1, WP_020942899.1, WP_020942901.1, WP_020943657.1, WP_043476594.1, WP_020939354.1, WP_020940189.1, WP_020941034.1, WP_020940335.1, WP_020942052.1, WP_020942053.1, WP_020942056.1, WP_043476836.1, WP_020940019.1, WP_020938478.1, WP_020943741.1, WP_020938740.1, WP_020940599.1, WP_020942471.1, WP_052352370.1, WP_020943453.1, WP_020940845.1, WP_020939075.1, WP_020943259.1, WP_043479404.1, WP_020941918.1, WP_020938739.1, WP_020940325.1, WP_020940324.1, WP_020939338.1, WP_020940267.1, WP_020942626.1, WP_020942627.1, WP_020939235.1, WP_020940266.1, WP_020938716.1, WP_020943315.1, WP_043478318.1, WP_020939265.1, WP_020940815.1, WP_020943575.1, WP_043475563.1, WP_020939015.1, WP_043476438.1, WP_020939777.1, WP_020941816.1, WP_020938906.1, WP_020938907.1, WP_020938908.1, WP_020942090.1, WP_043478809.1, WP_078614763.1, WP_020941379.1, WP_020940903.1, WP_020937936.1, WP_020937955.1, WP_020937956.1, WP_020937958.1, WP_020937957.1, WP_020942537.1, WP_020938018.1, WP_020938020.1, WP_020938021.1, WP_043477476.1, WP_020940194.1, WP_020940196.1, WP_020943667.1, WP_020939341.1, WP_020940029.1, WP_020941401.1, WP_020938806.1, WP_020943114.1, WP_052352388.1, WP_020939807.1, WP_020939808.1, WP_043476574.1, WP_020943444.1, WP_020943670.1, WP_020939868.1, WP_020939870.1, WP_020943346.1